IMP biosynthesis via salvage pathway in Brucella pseudogrignonensis

Class: Purine metabolism. Proteins placed by automatic annotation (unreviewed entries).

Sub-pathway: IMP from hypoxanthine
Step 1 of 1: hypoxanthine phosphoribosyltransferase (EC 2.4.2.8). Genes: hpt (CEV34_1282, A0A1A9FQ91)
  IMP + diphosphate = hypoxanthine + 5-phospho-alpha-D-ribose 1-diphosphate [RHEA:17973]
  GMP + diphosphate = guanine + 5-phospho-alpha-D-ribose 1-diphosphate [RHEA:25424]
